# TRANSCRIPTION_REGULATOR_SET

Organism: Gossypium arboreum
Source: PlantGSEA

SET Transcription Regulator

Genes (48):
Cotton_A_38301, Cotton_A_36870, Cotton_A_17352, Cotton_A_20218, Cotton_A_08942, Cotton_A_15419, Cotton_A_21329, Cotton_A_22051, Cotton_A_10094, Cotton_A_25491, Cotton_A_10614, Cotton_A_03267, Cotton_A_30141, Cotton_A_18112, Cotton_A_10564, Cotton_A_17595, Cotton_A_27568, Cotton_A_27940, Cotton_A_01655, Cotton_A_32794, Cotton_A_20650, Cotton_A_20520, Cotton_A_30827, Cotton_A_28450, Cotton_A_15583,
Cotton_A_02254, Cotton_A_19187, Cotton_A_02991, Cotton_A_12797, Cotton_A_15582, Cotton_A_15899, Cotton_A_20259, Cotton_A_28931, Cotton_A_00099, Cotton_A_01652, Cotton_A_39650, Cotton_A_36239, Cotton_A_37935, Cotton_A_11500, Cotton_A_39715, Cotton_A_39018, Cotton_A_35541, Cotton_A_30732, Cotton_A_37240, Cotton_A_14298, Cotton_A_07169, Cotton_A_06553, Cotton_A_01654
